A KEGG organism pathway
Organism: Tatumella sp. TA1 (Prokaryotes > Bacteria > Enterobacteria > Tatumella)
Projected from a reference pathway through KEGG orthologs, so not all of it need apply to this organism.
Only part of this genome's gene assignments is listed here.

Reactions
- L-Arginine => L-Arginyl-tRNA(Arg). ATP + L-Arginine + tRNA(Arg) <=> AMP + Diphosphate + L-Arginyl-tRNA(Arg) (R03646, EC 6.1.1.19). Catalysed by arginyl-tRNA synthetase: EFZ10_06550.
- L-Asparagine => L-Asparaginyl-tRNA(Asn). ATP + L-Asparagine + tRNA(Asn) <=> AMP + Diphosphate + L-Asparaginyl-tRNA(Asn) (R03648, EC 6.1.1.22). Catalysed by asparaginyl-tRNA synthetase: EFZ10_05190.
- L-Cysteine => L-Cysteinyl-tRNA(Cys). ATP + L-Cysteine + tRNA(Cys) <=> AMP + Diphosphate + L-Cysteinyl-tRNA(Cys) (R03650, EC 6.1.1.16). Catalysed by cysteinyl-tRNA synthetase: cysS (EFZ10_04095).
- L-Glutamine => Glutaminyl-tRNA. ATP + L-Glutamine + tRNA(Gln) <=> AMP + Diphosphate + Glutaminyl-tRNA (R03652, EC 6.1.1.18). Catalysed by glutaminyl-tRNA synthetase: glnS (EFZ10_04470).
- Glycine => Glycyl-tRNA(Gly). ATP + Glycine + tRNA(Gly) <=> AMP + Diphosphate + Glycyl-tRNA(Gly) (R03654, EC 6.1.1.14). Catalysed by glycyl-tRNA synthetase alpha chain: glyQ (EFZ10_14840).
- L-Isoleucine => L-Isoleucyl-tRNA(Ile). ATP + L-Isoleucine + tRNA(Ile) <=> AMP + Diphosphate + L-Isoleucyl-tRNA(Ile) (R03656, EC 6.1.1.5). Catalysed by isoleucyl-tRNA synthetase: EFZ10_02765.
- L-Leucine => L-Leucyl-tRNA. ATP + L-Leucine + tRNA(Leu) <=> AMP + Diphosphate + L-Leucyl-tRNA (R03657, EC 6.1.1.4). Catalysed by leucyl-tRNA synthetase: leuS (EFZ10_04365).
- L-Lysine => L-Lysyl-tRNA. ATP + L-Lysine + tRNA(Lys) <=> AMP + Diphosphate + L-Lysyl-tRNA (R03658, EC 6.1.1.6). Catalysed by lysyl-tRNA synthetase, class II: lysS (EFZ10_12330).
- L-Proline => L-Prolyl-tRNA(Pro). ATP + L-Proline + tRNA(Pro) <=> AMP + Diphosphate + L-Prolyl-tRNA(Pro) (R03661, EC 6.1.1.15). Catalysed by prolyl-tRNA synthetase: proS (EFZ10_11500).
- L-Threonine => L-Threonyl-tRNA(Thr). ATP + L-Threonine + tRNA(Thr) <=> AMP + Diphosphate + L-Threonyl-tRNA(Thr) (R03663, EC 6.1.1.3). Catalysed by threonyl-tRNA synthetase: thrS (EFZ10_07945).
- L-Tryptophan => L-Tryptophanyl-tRNA(Trp). ATP + L-Tryptophan + tRNA(Trp) <=> AMP + Diphosphate + L-Tryptophanyl-tRNA(Trp) (R03664, EC 6.1.1.2). Catalysed by tryptophanyl-tRNA synthetase: trpS (EFZ10_00370).
- L-Aspartate => L-Aspartyl-tRNA(Asp). tRNA(Asp) + L-Aspartate + ATP <=> L-Aspartyl-tRNA(Asp) + Diphosphate + AMP (R05577, EC 6.1.1.12). Catalysed by aspartyl-tRNA synthetase: aspS (EFZ10_06580).

Other genes on the map
- EFZ10_08905: tRNA-Asn [K14220]
- EFZ10_05345: tRNA-Cys [K14222]
- EFZ10_14675: tRNA-His [K14226]
- EFZ10_02160: tRNA-Phe [K14231]

The pathway described above: Aminoacyl-tRNA biosynthesis - Tatumella sp. TA1
KEGG pathway tatu00970
Class: Genetic Information Processing > Translation
